# Cell wall organisation > cellulose > cellulose synthase complex (CSC) > CSC trafficking

Organism: Lolium perenne
Source: MapMan bin assignment (PLAZA 5.0)

Cell wall organisation > cellulose > cellulose synthase complex (CSC) > CSC trafficking > regulatory protein (SHOU4) (3):
- V3.Lp_chr2_0G20726
- V3.Lp_chr7_0.1G6540
- V3.Lp_chr7_0.1G6548

Cell wall organisation > cellulose > cellulose synthase complex (CSC) > CSC trafficking > regulatory protein (PATROL1) (1):
- V3.Lp_chr2_0G7042

Identifier: 21.1.1.3
Parent bin: Cell wall organisation > cellulose > cellulose synthase complex (CSC)
Child terms with annotated genes: Cell wall organisation > cellulose > cellulose synthase complex (CSC) > CSC trafficking > regulatory protein (SHOU4) (3); Cell wall organisation > cellulose > cellulose synthase complex (CSC) > CSC trafficking > regulatory protein (PATROL1) (1)
